Pathway: One carbon pool by folate - Enterococcus saigonensis
KEGG pathway esg00670
Organism: Enterococcus saigonensis (Prokaryotes > Bacteria > Bacilli > Enterococcus)
Projected from a reference pathway through KEGG orthologs, so not all of it need apply to this organism.
Class: Metabolism > Metabolism of cofactors and vitamins

## C1-unit interconversion, prokaryotes (module M00140, complete in this genome)
1) Tetrahydrofolate <=> 5,10-Methylenetetrahydrofolate. 5,10-Methylenetetrahydrofolate + Glycine + H2O <=> Tetrahydrofolate + L-Serine (R00945, EC 2.1.2.1). Catalysed by glycine hydroxymethyltransferase: glyA (EsVE80_04370).
2) 5,10-Methylenetetrahydrofolate <=> 5,10-Methenyltetrahydrofolate. 5,10-Methylenetetrahydrofolate + NADP+ <=> 5,10-Methenyltetrahydrofolate + NADPH (R01220, EC 1.5.1.5). Catalysed by methylenetetrahydrofolate dehydrogenase (NADP+) / methenyltetrahydrofolate cyclohydrolase: folD (EsVE80_08210).
3) 5,10-Methenyltetrahydrofolate <=> 10-Formyltetrahydrofolate. 5,10-Methenyltetrahydrofolate + H2O <=> 10-Formyltetrahydrofolate + H+ (R01655, EC 3.5.4.9). Catalysed by methylenetetrahydrofolate dehydrogenase (NADP+) / methenyltetrahydrofolate cyclohydrolase: folD; methenyltetrahydrofolate cyclohydrolase: EsVE80_00970.
4) 10-Formyltetrahydrofolate <=> Tetrahydrofolate. Tetrahydrofolate + Formate + ATP <=> ADP + Orthophosphate + 10-Formyltetrahydrofolate (R00943, EC 6.3.4.3). Catalysed by formate--tetrahydrofolate ligase: fhs2 (EsVE80_00980), fhs1 (EsVE80_09200).

## Further reactions
* L-Methionine => S-Adenosyl-L-methionine. Orthophosphate + Diphosphate + S-Adenosyl-L-methionine <=> ATP + L-Methionine + H2O (R00177, EC 2.5.1.6). Catalysed by S-adenosylmethionine synthetase: metK (EsVE80_02690).
* 5,10-Methylenetetrahydrofolate <=> Dihydrofolate. dUMP + 5,10-Methylenetetrahydrofolate <=> Dihydrofolate + dTMP (R02101, EC 2.1.1.45). Catalysed by thymidylate synthase: thyB (EsVE80_09870).
* Dihydrofolate <=> Tetrahydrofolate. Tetrahydrofolate + NAD+ <=> Dihydrofolate + NADH + H+ (R00936, EC 1.5.1.3). Catalysed by dihydrofolate reductase: dfrA (EsVE80_09880).
* Dihydrofolate <=> Tetrahydrofolate. Tetrahydrofolate + NADP+ <=> Dihydrofolate + NADPH + H+ (R00939, EC 1.5.1.3). Catalysed by dihydrofolate reductase: dfrA.
* Folinic acid => 5,10-Methenyltetrahydrofolate. ATP + Folinic acid + H+ <=> ADP + Orthophosphate + 5,10-Methenyltetrahydrofolate (R02301, EC 6.3.3.2). Catalysed by glutamate formiminotransferase / 5-formyltetrahydrofolate cyclo-ligase: EsVE80_00960; 5-formyltetrahydrofolate cyclo-ligase: EsVE80_10440.
* 5-Formiminotetrahydrofolate <=> Tetrahydrofolate. 5-Formiminotetrahydrofolate + L-Glutamate <=> Tetrahydrofolate + N-Formimino-L-glutamate (R02287, EC 2.1.2.5). Catalysed by glutamate formiminotransferase / 5-formyltetrahydrofolate cyclo-ligase: EsVE80_00960.
* 5,10-Methenyltetrahydrofolate => Tetrahydrofolate. 5'-Phosphoribosylglycinamide + 5,10-Methenyltetrahydrofolate + H2O <=> 5'-Phosphoribosyl-N-formylglycinamide + Tetrahydrofolate (R04326, EC 2.1.2.2). Catalysed by phosphoribosylglycinamide formyltransferase 1: purN (EsVE80_15130).
* Folinic acid => Tetrahydrofolate. Folinic acid + L-Glutamate <=> Tetrahydrofolate + N-Formyl-L-glutamate (R03189, EC 2.1.2.5). Catalysed by glutamate formiminotransferase / 5-formyltetrahydrofolate cyclo-ligase: EsVE80_00960.
* 10-Formyltetrahydrofolate <=> Tetrahydrofolate. 10-Formyltetrahydrofolate + 5'-Phosphoribosylglycinamide <=> Tetrahydrofolate + 5'-Phosphoribosyl-N-formylglycinamide (R04325, EC 2.1.2.2). Catalysed by phosphoribosylglycinamide formyltransferase 1: purN.
* 10-Formyltetrahydrofolate <=> Tetrahydrofolate. 10-Formyltetrahydrofolate + 1-(5'-Phosphoribosyl)-5-amino-4-imidazolecarboxamide <=> Tetrahydrofolate + 1-(5'-Phosphoribosyl)-5-formamido-4-imidazolecarboxamide (R04560, EC 2.1.2.3). Catalysed by phosphoribosylaminoimidazolecarboxamide formyltransferase / IMP cyclohydrolase: purH (EsVE80_15120).
* Folate => Tetrahydrofolate. Tetrahydrofolate + 2 NAD+ <=> Folate + 2 NADH + 2 H+ (R00937, EC 1.5.1.3). Catalysed by dihydrofolate reductase: dfrA.
* Folate => Tetrahydrofolate. Tetrahydrofolate + 2 NADP+ <=> Folate + 2 NADPH + 2 H+ (R00940, EC 1.5.1.3). Catalysed by dihydrofolate reductase: dfrA.
* Folate <=> Dihydrofolate. Dihydrofolate + NAD+ <=> Folate + NADH + H+ (R02235, EC 1.5.1.3). Catalysed by dihydrofolate reductase: dfrA.
* Folate <=> Dihydrofolate. Dihydrofolate + NADP+ <=> Folate + NADPH + H+ (R02236, EC 1.5.1.3). Catalysed by dihydrofolate reductase: dfrA.

## Other genes on the map
* lpdA (EsVE80_15020): dihydrolipoyl dehydrogenase [K00382; EC 1.8.1.4]
* gcvH (EsVE80_04440): glycine cleavage system protein H [K02437]

## Modules complete in this genome
* C1-unit interconversion, prokaryotes (M00140)
